Chlorophyll degradation in Coptis chinensis

Class: Porphyrin-containing compound metabolism. Proteins placed by automatic annotation (unreviewed entries).

Member: chlorophyllase (EC 3.1.1.14). Genes: IFM89_013728 (A0A835HVF8)
  a chlorophyll + H2O = a chlorophyllide + phytol + H(+) [RHEA:19605]
Other members. Genes: IFM89_002275 (A0A835M495), IFM89_002274 (A0A835M9B7), IFM89_002276 (A0A835MCC8)
